FMN biosynthesis in candidate division MSBL1 archaeon SCGC-AAA261F17

Class: Cofactor biosynthesis. Proteins placed by automatic annotation (unreviewed entries).

Sub-pathway: FMN from riboflavin (CTP route)
Step 1 of 1: CTP-dependent riboflavin kinase (EC 2.7.1.161). Genes: ribK (AKJ44_00350, A0A133V7Q9)
  riboflavin + CTP = CDP + FMN + H(+) [RHEA:25021]
